Organism: Spirodela polyrhiza
Source: MapMan bin assignment (MapMan store resource 545)

Genes assigned to this bin (2):
- spipo1g0059400
- spipo29g0008900

MapMan bin: Cell wall organisation > cutin and suberin > cutin polyester biosynthesis > lysophospholipase (BDG)
Identifier: 21.9.5.1
Parent bin: Cell wall organisation > cutin and suberin > cutin polyester biosynthesis
